A KEGG organism pathway
Organism: Pseudarthrobacter chlorophenolicus (Prokaryotes > Bacteria > Actinomycetota > Pseudarthrobacter)
Projected from a reference pathway through KEGG orthologs, so not all of it need apply to this organism.

Genes:
- Achl_3384: conserved repeat domain protein [K01186; EC 3.2.1.18]
- Achl_3385: Exo-alpha-sialidase [K01186; EC 3.2.1.18]
- Achl_3719: glycoside hydrolase family 2 TIM barrel [K01190; EC 3.2.1.23]
- Achl_0920: glycoside hydrolase family 38 [K01191; EC 3.2.1.24]
- Achl_0429: twin-arginine translocation pathway signal [K15923; EC 3.2.1.51]

The pathway described above: Other glycan degradation - Pseudarthrobacter chlorophenolicus
KEGG pathway ach00511
Class: Metabolism > Glycan biosynthesis and metabolism
